Photosynthesis > photophosphorylation > ATP synthase complex > membrane CF0 subcomplex
Daucus carota, MapMan bin assignment (PLAZA 5.0)

Identifier: 1.1.9.1
Parent bin: Photosynthesis > photophosphorylation > ATP synthase complex
Child terms with annotated genes: Photosynthesis > photophosphorylation > ATP synthase complex > membrane CF0 subcomplex > subunit a (1); Photosynthesis > photophosphorylation > ATP synthase complex > membrane CF0 subcomplex > subunit b (1); Photosynthesis > photophosphorylation > ATP synthase complex > membrane CF0 subcomplex > subunit c (1)

Photosynthesis > photophosphorylation > ATP synthase complex > membrane CF0 subcomplex > subunit a (1):
DCAR_032472

Photosynthesis > photophosphorylation > ATP synthase complex > membrane CF0 subcomplex > subunit b (1):
- DCAR_032470

Photosynthesis > photophosphorylation > ATP synthase complex > membrane CF0 subcomplex > subunit c (1):
DCAR_032471
